Hexose metabolism in Vreelandella sedimenti

Class: Carbohydrate metabolism. Proteins placed by automatic annotation (unreviewed entries).

Member: aldose 1-epimerase (EC 5.1.3.3). Genes: HZU72_23445 (A0A7Z0SQJ4)
  alpha-D-glucose = beta-D-glucose [RHEA:10264]
